Organism: Chitinasiproducens palmae. Proteins placed by automatic annotation (unreviewed entries).

Sub-pathway: UMP from uracil
Step 1 of 1: uracil phosphoribosyltransferase (EC 2.4.2.9). Genes: upp (SAMN05216551_11073, A0A1H2PTJ5)
  UMP + diphosphate = 5-phospho-alpha-D-ribose 1-diphosphate + uracil [RHEA:13017]

Pathway: UMP biosynthesis via salvage pathway (pyrimidine metabolism) in Chitinasiproducens palmae.
